L-tyrosine biosynthesis in Alginatibacterium sediminis

Class: Amino-acid biosynthesis. Proteins placed by automatic annotation (unreviewed entries).

Other members. Genes: DBZ36_02895 (A0A420EJY3)
